Organism: Pseudomonas rhizosphaerae. Proteins placed by automatic annotation (unreviewed entries).

Sub-pathway: L-glutamate from L-proline
Step 2 of 2: L-glutamate gamma-semialdehyde dehydrogenase (EC 1.2.1.88); proline dehydrogenase (EC 1.5.5.2). Genes: putA (LT40_17925, A0A089YU69)
  L-glutamate 5-semialdehyde + NAD(+) + H2O = L-glutamate + NADH + 2 H(+) [RHEA:30235]
  L-proline + a quinone = (S)-1-pyrroline-5-carboxylate + a quinol + H(+) [RHEA:23784]

Pathway: L-proline degradation into L-glutamate (amino-acid degradation) in Pseudomonas rhizosphaerae.
